(S)-3-hydroxy-3-methylglutaryl-CoA degradation in Pseudovirgaria hyperparasitica

Class: Metabolic intermediate metabolism. Proteins placed by automatic annotation (unreviewed entries).

Sub-pathway: acetoacetate from (S)-3-hydroxy-3-methylglutaryl-CoA
Step 1 of 1: hydroxymethylglutaryl-CoA lyase (EC 4.1.3.4). Genes: EJ05DRAFT_460858 (A0A6A6WH09)
  (3S)-3-hydroxy-3-methylglutaryl-CoA = acetoacetate + acetyl-CoA [RHEA:24404]
